Vradi03g06490 targets
Vigna radiata, PlantRegMap

Method: promoter motif matches that lie in conserved elements or pass the FunTFBS conservation filter

Targets with a functional binding site (FunTFBS) (68):
Vradi07g16940, Vradi05g05120, Vradi10g10830, Vradi03g03130, Vradi05g00340, Vradi11g09360, Vradi05g08340, Vradi07g18980, Vradi04g11240, Vradi07g12360, Vradi0215s00250, Vradi0369s00020, Vradi06g04420, Vradi04g00050, Vradi0023s00370, Vradi07g18210, Vradi05g15840, Vradi0253s00150, Vradi0184s00250, Vradi02g13530, Vradi04g08830, Vradi05g20400, Vradi0374s00020, Vradi06g15960, Vradi0259s00070,
Vradi03g00950, Vradi05g05090, Vradi08g12130, Vradi02g02820, Vradi02g09550, Vradi03g03060, Vradi05g18210, Vradi02g12920, Vradi05g00790, Vradi05g22760, Vradi07g06520, Vradi06g12350, Vradi07g05630, Vradi10g00980, Vradi10g11100, Vradi09g08440, Vradi07g10940, Vradi06g03970, Vradi08g10640, Vradi08g00170, Vradi05g09070, Vradi07g29710, Vradi03g04580, Vradi07g14880, Vradi01g11760,
Vradi07g24020, Vradi11g08040, Vradi05g00350, Vradi10g01900, Vradi05g15090, Vradi05g08760, Vradi06g13860, Vradi07g10820, Vradi02g05170, Vradi05g06570, Vradi09g03680, Vradi03g02250, Vradi10g12700, Vradi08g20920, Vradi05g18580, Vradi08g05810, Vradi08g09230, Vradi10g00850

Targets with a motif in a conserved element (185):
Vradi0007s00780, Vradi0007s02550, Vradi0048s00030, Vradi0051s00450, Vradi0083s01010, Vradi0095s00150, Vradi0129s00090, Vradi0153s00020, Vradi0154s00310, Vradi0169s00080, Vradi0179s00330, Vradi0180s00210, Vradi01g00030, Vradi01g00040, Vradi01g00710, Vradi01g01070, Vradi01g04660, Vradi01g05740, Vradi01g06600, Vradi01g06660, Vradi01g09270, Vradi01g10390, Vradi01g10500, Vradi01g13610, Vradi0223s00300,
Vradi0223s00430, Vradi0247s00030, Vradi0253s00260, Vradi0285s00100, Vradi0292s00150, Vradi0294s00110, Vradi02g00540, Vradi02g03050, Vradi02g03280, Vradi02g03290, Vradi02g04520, Vradi02g04980, Vradi02g05020, Vradi02g05040, Vradi02g06900, Vradi02g08290, Vradi02g08710, Vradi02g09660, Vradi02g10280, Vradi02g12110, Vradi02g12320, Vradi02g13220, Vradi02g14430, Vradi02g14560, Vradi0308s00030,
Vradi0360s00040, Vradi0367s00030, Vradi0380s00100, Vradi0399s00020, Vradi0399s00060, Vradi03g00900, Vradi03g01580, Vradi03g02020, Vradi03g02700, Vradi03g03020, Vradi03g03810, Vradi03g05080, Vradi03g06390, Vradi03g07880, Vradi03g07940, Vradi03g08890, Vradi0417s00040, Vradi0443s00040, Vradi04g00160, Vradi04g01120, Vradi04g01240, Vradi04g02320, Vradi04g02440, Vradi04g02980, Vradi04g03670,
Vradi04g06170, Vradi04g06190, Vradi04g10370, Vradi04g11100, Vradi04g11350, Vradi04g11450, Vradi05g00880, Vradi05g00890, Vradi05g02570, Vradi05g04140, Vradi05g04600, Vradi05g04940, Vradi05g05880, Vradi05g06050, Vradi05g06560, Vradi05g08900, Vradi05g09880, Vradi05g11380, Vradi05g12120, Vradi05g14840, Vradi05g15930, Vradi05g19170, Vradi05g19430, Vradi05g22020, Vradi05g22260,
Vradi06g01160, Vradi06g01170, Vradi06g01860, Vradi06g01990, Vradi06g02170, Vradi06g03720, Vradi06g03800, Vradi06g04440, Vradi06g04740, Vradi06g05060, Vradi06g05480, Vradi06g05490, Vradi06g05530, Vradi06g09670, Vradi06g09750, Vradi06g10780, Vradi06g11790, Vradi06g15030, Vradi06g15160, Vradi06g16720, Vradi07g00430, Vradi07g03920, Vradi07g03980, Vradi07g07750, Vradi07g09940,
Vradi07g12420, Vradi07g14160, Vradi07g14940, Vradi07g15650, Vradi07g17230, Vradi07g19880, Vradi07g20360, Vradi07g20790, Vradi07g21270, Vradi07g21950, Vradi07g23090, Vradi07g23240, Vradi07g26890, Vradi07g27340, Vradi07g27400, Vradi07g29840, Vradi07g30950, Vradi08g02760, Vradi08g03880, Vradi08g06690, Vradi08g09770, Vradi08g12010, Vradi08g12020, Vradi08g12880, Vradi08g14510,
Vradi08g17200, Vradi08g19490, Vradi08g21010, Vradi09g00230, Vradi09g01670, Vradi09g02710, Vradi09g03460, Vradi09g03620, Vradi09g04230, Vradi09g07760, Vradi09g09450, Vradi09g09820, Vradi10g02090, Vradi10g02990, Vradi10g03110, Vradi10g04540, Vradi10g04810, Vradi10g07860, Vradi10g08050, Vradi10g08120, Vradi10g08930, Vradi10g10530, Vradi10g10820, Vradi10g11910, Vradi10g12650,
Vradi10g13130, Vradi11g00720, Vradi11g01370, Vradi11g04080, Vradi11g05640, Vradi11g06790, Vradi11g07550, Vradi11g08250, Vradi11g09870, Vradi11g10650
